One subsystem of Gut microbiome atlas model msp_0142, a genome-scale metabolic model of Blautia sp. CAG:52 & SG-772 & sp. 2789STDY5834917 (metagenomic species pangenome msp_0142): 8 reactions.
The model file names no subsystems; reactions are grouped by the subsystem or pathway that their identifiers have in BiGG, VMH, KEGG or MetaCyc, so a group may be only a fragment of its pathway.

- H2O + Dutch liquid <=> H+ + Cl- + 2-Chloroethanol in the cytosol. 1,2-Dichloroethane halidohydrolase (EC 3.8.1.5), no gene assigned.
- H2O + trans-1,3-Dichloropropene <=> H+ + Cl- + trans-3-Chloro-2-propene-1-ol in the cytosol. trans-1,3-Dichloropropene chlorohydrolase (EC 3.8.1.5), no gene assigned.
- H2O + cis-1,3-Dichloropropene <=> H+ + Cl- + cis-3-Chloro-2-propene-1-ol in the cytosol. cis-1,3-Dichloropropene chlorohydrolase (EC 3.8.1.5), no gene assigned.
- NAD + cis-3-Chloro-2-propene-1-ol <=> NADH + H+ + cis-3-Chloroallyl aldehyde in the cytosol. cis-3-Chloro-2-propene-1-ol:NAD+ oxidoreductase (EC 1.1.1.1), no gene assigned.
- H2O + cis-3-Chloroallyl aldehyde => 3 H+ + cis-3-Chloroacrylic acid in the cytosol. rxn06890 (EC 1.2.1.3), no gene assigned.
- NAD + trans-3-Chloro-2-propene-1-ol <=> NADH + H+ + 3-Chloroallyl aldehyde in the cytosol. trans-3-Chloro-2-propene-1-ol:NAD+ oxidoreductase (EC 1.1.1.1), no gene assigned.
- H2O + 3-Chloroallyl aldehyde => 3 H+ + trans-3-Chloroacrylic acid in the cytosol. rxn03552 (EC 1.2.1.3), no gene assigned.
- H2O + NAD + 2-Chloroethanal => NADH + 2 H+ + Chloroacetic acid in the cytosol. Chloroacetaldehyde:NAD+ oxidoreductase (EC 1.2.1.3), no gene assigned.

Subsystem: Chloroalkane and chloroalkene degradation